# Cell cycle organisation > mitosis and meiosis > meiotic recombination > meiotic crossover > FANCM-MHF DNA remodeling complex > component MHF2

Organism: Allium sativum
Source: MapMan bin assignment (PLAZA 5.0)

Genes assigned to this bin (1):
- Asa5G03346

Identifier: 13.3.5.5.4.3
Parent bin: Cell cycle organisation > mitosis and meiosis > meiotic recombination > meiotic crossover > FANCM-MHF DNA remodeling complex
